Urea cycle in Rhizopogon vinicolor AM-OR11-026

Class: Nitrogen metabolism. Proteins placed by automatic annotation (unreviewed entries).

Sub-pathway: L-ornithine and urea from L-arginine
Step 1 of 1: arginase (EC 3.5.3.1). Genes: K503DRAFT_631000 (A0A1B7N5Z5)
  L-arginine + H2O = urea + L-ornithine [RHEA:20569]
